Ligand: cd80
Organism: Xenopus tropicalis

Receptors in cell-cell communication lists:
cd274: listed by ConnectomeDB2025; inferred from the human pair; PMID 37036990
cd28: listed by ConnectomeDB2025; inferred from the human pair; PMID 17953528, 7545666
ctla4: listed by ConnectomeDB2025; inferred from the human pair; PMID 17953528